TRAIL signaling

Organism: Danio rerio
Source: Reactome R-DRE-75158

Inferred computationally, by protein orthology, from the curated human pathway; names of forms and residue numbers follow that pathway's proteins.

Evidence (PubMed): 14634624, 12198154, 17327223

Part of: Death Receptor Signaling

Steps, following the curated links (steps without a link are placed after those that make their inputs):

1. TRAIL binds DR4 or DR5
Equation: tnfsf10 [extracellular region] + hdr(24-468) [plasma membrane] -> TNFSF10:TNFRSF10A,B [plasma membrane]
Where:
  TNFSF10:TNFRSF10A,B = complex of tnfsf10, hdr(24-468)
Evidence (PubMed): 8777713, 9311998, 9082980
Leads to: step 5, step 2

2. TRAIL:TRAIL receptor trimers bind FADD
Equation: TNFSF10:TNFRSF10A,B Trimer [plasma membrane] + 2 FADD [cytosol] -> TNFSF10:TNFRSF10A,B:FADD [plasma membrane]
Negative regulators: Homologues of CFLAR(1-376) [cytosol]
Where:
  TNFSF10:TNFRSF10A,B Trimer = complex of 3 TNFSF10:TNFRSF10A,B
  TNFSF10:TNFRSF10A,B:FADD = complex of TNFSF10:TNFRSF10A,B Trimer, 2 FADD
  Homologues of CFLAR(1-376) = any of casp20(1-376), casp10(1-376)
Evidence (PubMed): 10894160, 17327223
Leads to: step 4, step 3

3. TRAIL:TRAIL Receptor Trimer:FADD complex binds procaspase-8
Equation: Homologues of CASP8(1-479) [cytosol] + TNFSF10:TNFRSF10A,B:FADD [plasma membrane] -> TNFSF10:TNFRSF10A,B:FADD:CASP8(1-479) [plasma membrane]
Where:
  Homologues of CASP8(1-479) = any of casp20(1-479), casp10(1-479)
  TNFSF10:TNFRSF10A,B:FADD:CASP8(1-479) = complex of Homologues of CASP8(1-479), TNFSF10:TNFRSF10A,B:FADD
Evidence (PubMed): 10894160
Leads on, in another pathway, to: FLIP(S) and procaspase-8 form heterodimer (in CASP8 activity is inhibited); TRAIL-mediated dimerization of procaspase-8 (in Dimerization of procaspase-8); FLIP(L) and procaspase-8 form heterodimer in TRAIL signaling (in Regulation by c-FLIP); FLIP(L) and procaspase-8 form heterodimer (in CASP8 activity is inhibited)

4. TRAIL:TRAIL-Receptor2 Trimer:FADD complex binds procaspase-10
Equation: TNFSF10:TNFRSF10A,B:FADD [plasma membrane] + Homologues of CASP10(1-521) [cytosol] -> TNFSF10:TNFRSF10A,B:FADD:CASP10(1-521) [plasma membrane]
Where:
  Homologues of CASP10(1-521) = any of casp20(1-521), CASP10(1-521)
  TNFSF10:TNFRSF10A,B:FADD:CASP10(1-521) = complex of TNFSF10:TNFRSF10A,B:FADD, Homologues of CASP10(1-521)
Evidence (PubMed): 12198154, 11717445

5. Trimerization of TNFSF10:DR4,DR5
Equation: 3 TNFSF10:TNFRSF10A,B -> TNFSF10:TNFRSF10A,B Trimer
Takes place in: plasma membrane
Evidence (PubMed): 20852190, 10894160

6. TNFRSF10D binds TNFRSF10A or TNFRSF10B
Equation: hdr(24-468) + 2 hdr(56-386) -> DR4,5:DcR2
Takes place in: plasma membrane
Where:
  DR4,5:DcR2 = any of TNFRSF10A:TNFRSF10D, TNFRSF10B:TNFRSF10D
  TNFRSF10A:TNFRSF10D = complex of hdr(24-468), hdr(56-386)
  TNFRSF10B:TNFRSF10D = complex of hdr(56-440), hdr(56-386)
Evidence (PubMed): 24764293, 9242610

Members (5): A0A0R4IJE4, F1QD95, casp10, fadd, tnfsf10